A KEGG organism pathway
Organism: Microlunatus phosphovorus (Prokaryotes > Bacteria > Actinomycetota > Microlunatus)
Derived from the reference map by orthology, which does not show that the pathway is active here.

## Reaction sequence 1
1. L-Ornithine <=> L-Glutamate 5-semialdehyde. L-Ornithine + 2-Oxoglutarate <=> L-Glutamate 5-semialdehyde + L-Glutamate (R00667, EC 2.6.1.13). Catalysed by ornithine--oxo-acid transaminase: rocD (MLP_42190).
2. L-Glutamate 5-semialdehyde <=> (S)-1-Pyrroline-5-carboxylate. L-Glutamate 5-semialdehyde <=> (S)-1-Pyrroline-5-carboxylate + H2O (R03314). Non-enzymatic.
3. (S)-1-Pyrroline-5-carboxylate <=> L-Proline. L-Proline + NAD+ <=> (S)-1-Pyrroline-5-carboxylate + NADH + H+ (R01248, EC 1.5.1.2). Catalysed by pyrroline-5-carboxylate reductase: MLP_47510, proC (MLP_48140). Alternatively: L-Proline + NADP+ <=> (S)-1-Pyrroline-5-carboxylate + NADPH + H+ (R01251, EC 1.5.1.2). Catalysed by pyrroline-5-carboxylate reductase: MLP_47510, proC.
4. L-Proline => (S)-1-Pyrroline-5-carboxylate. L-Proline + Quinone <=> (S)-1-Pyrroline-5-carboxylate + Hydroquinone (R01253, EC 1.5.5.2). Catalysed by proline dehydrogenase: MLP_48200, MLP_50720.

## Reaction sequence 2
1. L-Glutamate => L-Glutamyl 5-phosphate. ATP + L-Glutamate <=> ADP + L-Glutamyl 5-phosphate (R00239, EC 2.7.2.11). Catalysed by glutamate 5-kinase: proB (MLP_36130).
2. L-Glutamyl 5-phosphate => L-Glutamate 5-semialdehyde. L-Glutamate 5-semialdehyde + Orthophosphate + NADP+ <=> L-Glutamyl 5-phosphate + NADPH + H+ (R03313, EC 1.2.1.41). Catalysed by glutamate-5-semialdehyde dehydrogenase: proA (MLP_36020).
3. L-Glutamate 5-semialdehyde <=> (S)-1-Pyrroline-5-carboxylate. L-Glutamate 5-semialdehyde <=> (S)-1-Pyrroline-5-carboxylate + H2O (R03314). Non-enzymatic.
4. (S)-1-Pyrroline-5-carboxylate <=> L-Proline. Reaction R01251 (MLP_47510, proC), as in step 3 of reaction sequence 1.

## Reaction sequence 3 (genes listed for only part of it)
1. L-Arginine => L-Ornithine. L-Arginine + H2O <=> L-Ornithine + Urea (R00551, EC 3.5.3.1). Catalysed by arginase: MLP_07840. Alternatively: L-Arginine + 2 H2O <=> L-Ornithine + CO2 + 2 Ammonia (R13308, EC 3.5.3.27). Catalysed by arginine dihydrolase: MLP_42200.
2. L-Ornithine => Putrescine. Reaction R00670. No gene is listed for this step.

## Reaction sequence 4 (genes listed for only part of it)
1. Putrescine => N-Acetylputrescine. Reaction R01156. No gene is listed for this step.
2. N-Acetylputrescine => N4-Acetylaminobutanal. N-Acetylputrescine + H2O + Oxygen <=> N4-Acetylaminobutanal + Ammonia + Hydrogen peroxide (R04025, EC 1.4.3.4). Catalysed by monoamine oxidase: MLP_19140.
3. N4-Acetylaminobutanal => 4-Acetamidobutanoate. N4-Acetylaminobutanal + NAD+ + H2O <=> 4-Acetamidobutanoate + NADH + H+ (R05050, EC 1.2.1.3). Catalysed by aldehyde dehydrogenase (NAD+): MLP_38330.
4. 4-Acetamidobutanoate => 4-Aminobutanoate. Reaction R01987. No gene is listed for this step.

## Further reactions
L-Arginine => Agmatine. L-Arginine <=> Agmatine + CO2 (R00566, EC 4.1.1.19). Catalysed by arginine decarboxylase: speA (MLP_07520).
gamma-Glutamyl-gamma-aminobutyraldehyde => 4-(L-gamma-Glutamylamino)butanoate. gamma-Glutamyl-gamma-aminobutyraldehyde + NAD+ + H2O <=> 4-(L-gamma-Glutamylamino)butanoate + NADH + H+ (R07417, EC 1.2.1.99). Catalysed by 4-(gamma-glutamylamino)butanal dehydrogenase: MLP_24600.
gamma-Glutamyl-gamma-aminobutyraldehyde => 4-(L-gamma-Glutamylamino)butanoate. gamma-Glutamyl-gamma-aminobutyraldehyde + NADP+ + H2O <=> 4-(L-gamma-Glutamylamino)butanoate + NADPH + H+ (R07418, EC 1.2.1.99). Catalysed by 4-(gamma-glutamylamino)butanal dehydrogenase: MLP_24600.
L-Glutamate 5-semialdehyde => L-Glutamate. L-Glutamate 5-semialdehyde + NADP+ + H2O <=> L-Glutamate + NADPH + H+ (R13148, EC 1.2.1.88). Catalysed by 1-pyrroline-5-carboxylate dehydrogenase: MLP_20030, MLP_40810, MLP_50700.
4-Guanidinobutanamide => 4-Guanidinobutanoate. 4-Guanidinobutanamide + H2O <=> 4-Guanidinobutanoate + Ammonia (R03180, EC 3.5.1.4). Catalysed by amidase: MLP_22050.
5-Guanidino-2-oxopentanoate => 4-Guanidinobutanal. 5-Guanidino-2-oxopentanoate <=> 4-Guanidinobutanal + CO2 (R03178, EC 4.1.1.75). Catalysed by 5-guanidino-2-oxopentanoate decarboxylase: MLP_52890.
4-Aminobutyraldehyde => 4-Aminobutanoate. 4-Aminobutyraldehyde + NADP+ + H2O <=> 4-Aminobutanoate + NADPH + H+ (R01986, EC 1.2.1.3). Catalysed by aldehyde dehydrogenase (NAD+): MLP_38330.
4-Aminobutyraldehyde => 4-Aminobutanoate. 4-Aminobutyraldehyde + NAD+ + H2O <=> 4-Aminobutanoate + NADH + H+ (R02549, EC 1.2.1.3). Catalysed by aldehyde dehydrogenase (NAD+): MLP_38330.
Putrescine => 4-Aminobutyraldehyde. Putrescine + 2-Oxoglutarate <=> 4-Aminobutyraldehyde + L-Glutamate (R01155, EC 2.6.1.82). Catalysed by putrescine aminotransferase: MLP_04660.
Creatine => Urea + Sarcosine. Creatine + H2O <=> Sarcosine + Urea (R01566, EC 3.5.3.3). Catalysed by creatinase: MLP_20240.
Creatinine <=> Creatine. Creatinine + H2O <=> Creatine (R01884, EC 3.5.2.10). Catalysed by creatinine amidohydrolase: MLP_22970.
L-Glutamate 5-semialdehyde => L-Glutamate. L-Glutamate 5-semialdehyde + NAD+ + H2O <=> L-Glutamate + NADH + H+ (R00245, EC 1.2.1.88). Catalysed by 1-pyrroline-5-carboxylate dehydrogenase: MLP_20030, MLP_40810, MLP_50700.
(S)-1-Pyrroline-5-carboxylate => L-Glutamate. (S)-1-Pyrroline-5-carboxylate + NAD+ + 2 H2O <=> L-Glutamate + NADH + H+ (R00707, EC 1.2.1.88). Catalysed by 1-pyrroline-5-carboxylate dehydrogenase: MLP_20030, MLP_40810, MLP_50700.
L-1-Pyrroline-3-hydroxy-5-carboxylate => Hydroxyproline. Hydroxyproline + NAD+ <=> L-1-Pyrroline-3-hydroxy-5-carboxylate + NADH + H+ (R03291, EC 1.5.1.2). Catalysed by pyrroline-5-carboxylate reductase: MLP_47510, proC.
L-1-Pyrroline-3-hydroxy-5-carboxylate => Hydroxyproline. Hydroxyproline + NADP+ <=> L-1-Pyrroline-3-hydroxy-5-carboxylate + NADPH + H+ (R03293, EC 1.5.1.2). Catalysed by pyrroline-5-carboxylate reductase: MLP_47510, proC.
L-4-Hydroxyglutamate semialdehyde => L-erythro-4-Hydroxyglutamate. L-erythro-4-Hydroxyglutamate + NADH + H+ <=> L-4-Hydroxyglutamate semialdehyde + NAD+ + H2O (R05051, EC 1.2.1.88). Catalysed by 1-pyrroline-5-carboxylate dehydrogenase: MLP_20030, MLP_40810, MLP_50700.
L-erythro-4-Hydroxyglutamate => (4R)-4-Hydroxy-2-oxoglutarate. L-erythro-4-Hydroxyglutamate + 2-Oxoglutarate <=> (4R)-4-Hydroxy-2-oxoglutarate + L-Glutamate (R05052, EC 2.6.1.1). Catalysed by aspartate aminotransferase: aspC (MLP_19820), aspC (MLP_19830).
L-1-Pyrroline-3-hydroxy-5-carboxylate => L-erythro-4-Hydroxyglutamate. L-1-Pyrroline-3-hydroxy-5-carboxylate + NAD+ + 2 H2O <=> L-erythro-4-Hydroxyglutamate + NADH + H+ (R04444, EC 1.2.1.88). Catalysed by 1-pyrroline-5-carboxylate dehydrogenase: MLP_20030, MLP_40810, MLP_50700.
L-1-Pyrroline-3-hydroxy-5-carboxylate => L-erythro-4-Hydroxyglutamate. L-1-Pyrroline-3-hydroxy-5-carboxylate + NADP+ + 2 H2O <=> L-erythro-4-Hydroxyglutamate + NADPH + H+ (R04445, EC 1.2.1.88). Catalysed by 1-pyrroline-5-carboxylate dehydrogenase: MLP_20030, MLP_40810, MLP_50700.
L-Proline <=> D-Proline (R01255, EC 5.1.1.4). Catalysed by proline racemase: MLP_02230, MLP_24110, MLP_24140, MLP_24400.
Peptide => L-Proline. Peptide + H2O <=> L-Proline + Peptide (R00135, EC 3.4.11.5). Catalysed by proline iminopeptidase: pip (MLP_34130).
cis-3-Hydroxy-L-proline => 1-Pyrroline-2-carboxylate. cis-3-Hydroxy-L-proline <=> 1-Pyrroline-2-carboxylate + H2O (R11625, EC 4.2.1.171). Catalysed by cis-L-3-hydroxyproline dehydratase: MLP_31270.

## Other genes on the map
speB (MLP_15750): putative agmatinase [K25365; EC 3.5.3.7, 3.5.3.10]

The pathway described above: Arginine and proline metabolism - Microlunatus phosphovorus
KEGG pathway mph00330
Class: Metabolism > Amino acid metabolism

## Modules complete in this genome
Proline biosynthesis, glutamate => proline (M00015)
Proline degradation, proline => glutamate (M00970)
Proline metabolism (M00972)
